Organism: Calidithermus terrae. Proteins placed by automatic annotation (unreviewed entries).

Sub-pathway: iminoaspartate from L-aspartate (oxidase route)
Step 1 of 1: L-aspartate oxidase (EC 1.4.3.16). Genes: nadB (Mterra_00927, A0A399F0F7)
  L-aspartate + O2 = iminosuccinate + H2O2 [RHEA:25876]

Sub-pathway: nicotinate D-ribonucleotide from nicotinate
Step 1 of 1: nicotinate phosphoribosyltransferase (EC 6.3.4.21). Genes: pncB2 (Mterra_02060, A0A399EJJ7)
  5-phospho-alpha-D-ribose 1-diphosphate + nicotinate + ATP + H2O = nicotinate beta-D-ribonucleotide + ADP + phosphate + diphosphate [RHEA:36163]

Sub-pathway: quinolinate from L-kynurenine
Step 2 of 3: kynureninase (EC 3.7.1.3). Genes: kynU (Mterra_00741, A0A399F0M5)
  3-hydroxy-L-kynurenine + H2O = 3-hydroxyanthranilate + L-alanine + H(+) [RHEA:25143]
  L-kynurenine + H2O = anthranilate + L-alanine + H(+) [RHEA:16813]

Sub-pathway: quinolinate from iminoaspartate
Step 1 of 1: quinolinate synthase (EC 2.5.1.72). Genes: nadA (Mterra_00926, A0A399EXQ3)
  iminosuccinate + dihydroxyacetone phosphate = quinolinate + phosphate + 2 H2O + H(+) [RHEA:25888]

Sub-pathway: nicotinate D-ribonucleotide from quinolinate
Step 1 of 1: nicotinate-nucleotide diphosphorylase (carboxylating) (EC 2.4.2.19). Genes: nadC (Mterra_00925, A0A399EVX2)
  nicotinate beta-D-ribonucleotide + CO2 + diphosphate = quinolinate + 5-phospho-alpha-D-ribose 1-diphosphate + 2 H(+) [RHEA:12733]

Sub-pathway: deamido-NAD(+) from nicotinate D-ribonucleotide
Step 1 of 1: nicotinate-nucleotide adenylyltransferase (EC 2.7.7.18). Genes: nadD (Mterra_01955, A0A399EIK3)
  nicotinate beta-D-ribonucleotide + ATP + H(+) = deamido-NAD(+) + diphosphate [RHEA:22860]

Sub-pathway: NAD(+) from deamido-NAD(+) (ammonia route)
Step 1 of 1: NAD(+) synthase (EC 6.3.1.5). Genes: nadE_1 (Mterra_02593, A0A399EE29)
  deamido-NAD(+) + NH4(+) + ATP = AMP + diphosphate + NAD(+) + H(+) [RHEA:21188]

Pathway: NAD(+) biosynthesis (cofactor biosynthesis) in Calidithermus terrae.
